Siroheme biosynthesis in Neisseria gonorrhoeae FA 1090

Class: Porphyrin-containing compound metabolism. Proteins placed by automatic annotation (unreviewed entries).

Sub-pathway: sirohydrochlorin from precorrin-2
Step 1 of 1: precorrin-2 dehydrogenase (EC 1.3.1.76). Genes: NGO_0806 (Q5F8G7)
  precorrin-2 + NAD(+) = sirohydrochlorin + NADH + 2 H(+) [RHEA:15613]
